Organism: Salarias fasciatus. Proteins placed by automatic annotation (unreviewed entries).

Member: phosphatidylinositol-4,5-bisphosphate 3-kinase (EC 2.7.1.153). Genes: pik3cb (A0A672H0V0), pik3cd (A0A672I5M1)
  a 1,2-diacyl-sn-glycero-3-phospho-(1D-myo-inositol-4,5-bisphosphate) + ATP = a 1,2-diacyl-sn-glycero-3-phospho-(1D-myo-inositol-3,4,5-trisphosphate) + ADP + H(+) [RHEA:21292]
Member: phosphatidylinositol-4,5-bisphosphate 3-kinase (EC 2.7.1.153); non-specific serine/threonine protein kinase (EC 2.7.11.1); phosphatidylinositol 3-kinase (EC 2.7.1.137); phosphatidylinositol-4-phosphate 3-kinase (EC 2.7.1.154). Genes: pik3cg (A0A672J558)
  a 1,2-diacyl-sn-glycero-3-phospho-(1D-myo-inositol-4,5-bisphosphate) + ATP = a 1,2-diacyl-sn-glycero-3-phospho-(1D-myo-inositol-3,4,5-trisphosphate) + ADP + H(+) [RHEA:21292]
  L-seryl-[protein] + ATP = O-phospho-L-seryl-[protein] + ADP + H(+) [RHEA:17989]
  a 1,2-diacyl-sn-glycero-3-phospho-(1D-myo-inositol) + ATP = a 1,2-diacyl-sn-glycero-3-phospho-(1D-myo-inositol-3-phosphate) + ADP + H(+) [RHEA:12709]
  a 1,2-diacyl-sn-glycero-3-phospho-(1D-myo-inositol 4-phosphate) + ATP = a 1,2-diacyl-sn-glycero-3-phospho-(1D-myo-inositol-3,4-bisphosphate) + ADP + H(+) [RHEA:18373]
Member: phosphatidylinositol-4,5-bisphosphate 3-kinase (EC 2.7.1.153); non-specific serine/threonine protein kinase (EC 2.7.11.1); phosphatidylinositol 3-kinase (EC 2.7.1.137). Genes: LOC115405185 (A0A672HFV6)
  a 1,2-diacyl-sn-glycero-3-phospho-(1D-myo-inositol-4,5-bisphosphate) + ATP = a 1,2-diacyl-sn-glycero-3-phospho-(1D-myo-inositol-3,4,5-trisphosphate) + ADP + H(+) [RHEA:21292]
  L-seryl-[protein] + ATP = O-phospho-L-seryl-[protein] + ADP + H(+) [RHEA:17989]
  a 1,2-diacyl-sn-glycero-3-phospho-(1D-myo-inositol) + ATP = a 1,2-diacyl-sn-glycero-3-phospho-(1D-myo-inositol-3-phosphate) + ADP + H(+) [RHEA:12709]
  1-octadecanoyl-2-(5Z,8Z,11Z,14Z)-eicosatetraenoyl-sn-glycero-3-phospho-1D-myo-inositol 4,5-bisphosphate + ATP = 1-octadecanoyl-2-(5Z,8Z,11Z,14Z-eicosatetraenoyl)-sn-glycero-3-phospho-(1D-myo-inositol 3,4,5-triphosphate) + ADP + H(+) [RHEA:43396]
  1,2-dioctanoyl-sn-glycero-3-phospho-(1D-myo-inositol-4,5-bisphosphate) + ATP = 1,2-dioctanoyl-sn-glycero-3-phospho-(1D-myo-inositol-3,4,5-trisphosphate) + ADP + H(+) [RHEA:55632]
Member: phosphatidylinositol-4,5-bisphosphate 3-kinase (EC 2.7.1.153); non-specific serine/threonine protein kinase (EC 2.7.11.1). Genes: pik3cb (A0A672GY27)
  a 1,2-diacyl-sn-glycero-3-phospho-(1D-myo-inositol-4,5-bisphosphate) + ATP = a 1,2-diacyl-sn-glycero-3-phospho-(1D-myo-inositol-3,4,5-trisphosphate) + ADP + H(+) [RHEA:21292]
  L-seryl-[protein] + ATP = O-phospho-L-seryl-[protein] + ADP + H(+) [RHEA:17989]
  1-octadecanoyl-2-(5Z,8Z,11Z,14Z)-eicosatetraenoyl-sn-glycero-3-phospho-1D-myo-inositol 4,5-bisphosphate + ATP = 1-octadecanoyl-2-(5Z,8Z,11Z,14Z-eicosatetraenoyl)-sn-glycero-3-phospho-(1D-myo-inositol 3,4,5-triphosphate) + ADP + H(+) [RHEA:43396]
Member: phosphatidylinositol-4,5-bisphosphate 3-kinase (EC 2.7.1.153); non-specific serine/threonine protein kinase (EC 2.7.11.1); phosphatidylinositol 3-kinase (EC 2.7.1.137). Genes: LOC115405185 (A0A672HFH5), pik3ca (A0A672I685)
  a 1,2-diacyl-sn-glycero-3-phospho-(1D-myo-inositol-4,5-bisphosphate) + ATP = a 1,2-diacyl-sn-glycero-3-phospho-(1D-myo-inositol-3,4,5-trisphosphate) + ADP + H(+) [RHEA:21292]
  L-seryl-[protein] + ATP = O-phospho-L-seryl-[protein] + ADP + H(+) [RHEA:17989]
  1-octadecanoyl-2-(5Z,8Z,11Z,14Z)-eicosatetraenoyl-sn-glycero-3-phospho-1D-myo-inositol 4,5-bisphosphate + ATP = 1-octadecanoyl-2-(5Z,8Z,11Z,14Z-eicosatetraenoyl)-sn-glycero-3-phospho-(1D-myo-inositol 3,4,5-triphosphate) + ADP + H(+) [RHEA:43396]
  a 1,2-diacyl-sn-glycero-3-phospho-(1D-myo-inositol) + ATP = a 1,2-diacyl-sn-glycero-3-phospho-(1D-myo-inositol-3-phosphate) + ADP + H(+) [RHEA:12709]
  1,2-dioctanoyl-sn-glycero-3-phospho-(1D-myo-inositol-4,5-bisphosphate) + ATP = 1,2-dioctanoyl-sn-glycero-3-phospho-(1D-myo-inositol-3,4,5-trisphosphate) + ADP + H(+) [RHEA:55632]
Member: phosphatidylinositol-4,5-bisphosphate 3-kinase (EC 2.7.1.153). Genes: pik3cb (A0A672GY23), pik3cd (A0A672I4E4)
  a 1,2-diacyl-sn-glycero-3-phospho-(1D-myo-inositol-4,5-bisphosphate) + ATP = a 1,2-diacyl-sn-glycero-3-phospho-(1D-myo-inositol-3,4,5-trisphosphate) + ADP + H(+) [RHEA:21292]
  1-octadecanoyl-2-(5Z,8Z,11Z,14Z)-eicosatetraenoyl-sn-glycero-3-phospho-1D-myo-inositol 4,5-bisphosphate + ATP = 1-octadecanoyl-2-(5Z,8Z,11Z,14Z-eicosatetraenoyl)-sn-glycero-3-phospho-(1D-myo-inositol 3,4,5-triphosphate) + ADP + H(+) [RHEA:43396]

Pathway: phosphatidylinositol phosphate biosynthesis (phospholipid metabolism) in Salarias fasciatus.
